Organism: Homo sapiens

Predicted complexes listed under this subunit:
1. GSTM3, GSTM2, GSTM5, GSTM4, [this subunit] [hu.MAP2]

Subunit: SLBP